EMBL GEMs Desulfurobacterium thermolithotrophum DSM 11699: Glycerophospholipid metabolism
Organism: Desulfurobacterium thermolithotrophum DSM 11699
99 reactions and 11 genes.
The model file names no subsystems; reactions are grouped by the subsystem or pathway that their identifiers have in BiGG, VMH, KEGG or MetaCyc, so a group may be only a fragment of its pathway.

reaction | equation | compartment | EC | gene rule | PMID
Acyl-(acyl carrier protein):phosphate acyltransferase (C12:0) | Dodecanoyl-ACP (n-C12:0ACP) + H+ + Phosphate => Acyl carrier protein + Dodecanoly-phosphate (n-C12:0) | cytosol | - | WP_013638476.1 | -
Acylphosphatase (C12:0) | Dodecanoly-phosphate (n-C12:0) + H2O => Dodecanoate (n-C12:0) + 2 H+ + Phosphate | cytosol | - | - | -
2-acyl-glycerophospho-ethanolamine acyltransferase (n-C12:0) | 2-Acyl-sn-glycero-3-phosphoethanolamine (n-C12:0) + ATP + Dodecanoate (n-C12:0) => AMP + Phosphatidylethanolamine (didodecanoyl, n-C12:0) + Diphosphate | cytosol | - | WP_013638050.1 | -
2-acyl-glycerophospho-glycerol acyltransferase (n-C12:0) | 2-Acyl-sn-glycero-3-phosphoglycerol (n-C12:0) + ATP + Dodecanoate (n-C12:0) => AMP + Phosphatidylglycerol (didodecanoyl, n-C12:0) + Diphosphate | cytosol | - | WP_013638050.1 | -
Acyl-(acyl carrier protein):phosphate acyltransferase (C14:0) | H+ + Myristoyl-ACP (n-C14:0ACP) + Phosphate => Acyl carrier protein + Tetradecanoyl-phosphate (n-C14:0) | cytosol | - | WP_013638476.1 | -
Acylphosphatase (C14:0) | H2O + Tetradecanoyl-phosphate (n-C14:0) => 2 H+ + Phosphate + Tetradecanoate (n-C14:0) | cytosol | - | - | -
2-acyl-glycerophospho-ethanolamine acyltransferase (n-C14:0) | 2-Acyl-sn-glycero-3-phosphoethanolamine (n-C14:0) + ATP + Tetradecanoate (n-C14:0) => AMP + Phosphatidylethanolamine (ditetradecanoyl, n-C14:0) + Diphosphate | cytosol | - | WP_013638050.1 | -
2-acyl-glycerophospho-glycerol acyltransferase (n-C14:0) | 2-Acyl-sn-glycero-3-phosphoglycerol (n-C14:0) + ATP + Tetradecanoate (n-C14:0) => AMP + Phosphatidylglycerol (ditetradecanoyl, n-C14:0) + Diphosphate | cytosol | - | WP_013638050.1 | -
Acyl-(acyl carrier protein):phosphate acyltransferase (C14:1) | H+ + Phosphate + Cis-tetradec-7-enoyl-[acyl-carrier protein] (n-C14:1) => Acyl carrier protein + Tetradecanoyl-phosphate (n-C14:1) | cytosol | - | WP_013638476.1 | -
Acyl-phosphate:glycerol-3-phosphate acyltransferase (C14:1) | Glycerol 3-phosphate + Tetradecanoyl-phosphate (n-C14:1) => 1-tetradec-7-enoyl-sn-glycerol 3-phosphate + H+ + Phosphate | cytosol | - | WP_013637626.1 | -
1-tetradec-7-enoyl-sn-glycerol 3-phosphate O-acyltransferase (n-C14:1) | 1-tetradec-7-enoyl-sn-glycerol 3-phosphate + Cis-tetradec-7-enoyl-[acyl-carrier protein] (n-C14:1) => Acyl carrier protein + 1,2-ditetradec-7-enoyl-sn-glycerol 3-phosphate | cytosol | 2.3.1.51 | - | -
CDP-diacylglycerol synthetase (n-C14:1) | CTP + H+ + 1,2-ditetradec-7-enoyl-sn-glycerol 3-phosphate => CDP-1,2-ditetradec-7-enoylglycerol + Diphosphate | cytosol | 2.7.7.41 | WP_013638484.1 | -
Phosphatidylglycerol synthase (n-C14:1) | CDP-1,2-ditetradec-7-enoylglycerol + Glycerol 3-phosphate => CMP + H+ + Phosphatidylglycerophosphate (ditetradec-7-enoyl, n-C14:1) | cytosol | - | WP_013637625.1 or WP_013638701.1 | -
Phosphatidylglycerol phosphate phosphatase (n-C14:1) | H2O + Phosphatidylglycerophosphate (ditetradec-7-enoyl, n-C14:1) => Phosphatidylglycerol (ditetradec-7-enoyl, n-C14:1) + Phosphate | cytosol | - | WP_013638930.1 | -
Acyl-(acyl carrier protein):phosphate acyltransferase (C16:0) | H+ + Palmitoyl-ACP (n-C16:0ACP) + Phosphate => Acyl carrier protein + Hexadecanoyl-phosphate (n-C16:0) | cytosol | - | WP_013638476.1 | -
Acyl-phosphate:glycerol-3-phosphate acyltransferase (C16:0) | Glycerol 3-phosphate + Hexadecanoyl-phosphate (n-C16:0) => 1-hexadecanoyl-sn-glycerol 3-phosphate + H+ + Phosphate | cytosol | - | WP_013637626.1 | -
1-hexadecanoyl-sn-glycerol 3-phosphate O-acyltransferase (n-C16:0) | 1-hexadecanoyl-sn-glycerol 3-phosphate + Palmitoyl-ACP (n-C16:0ACP) => Acyl carrier protein + 1,2-dihexadecanoyl-sn-glycerol 3-phosphate | cytosol | 2.3.1.51 | WP_013637652.1 | -
CDP-diacylglycerol synthetase (n-C16:0) | CTP + H+ + 1,2-dihexadecanoyl-sn-glycerol 3-phosphate => CDP-1,2-dihexadecanoylglycerol + Diphosphate | cytosol | 2.7.7.41 | WP_013638484.1 or WP_013638524.1 | -
Phosphatidylglycerol synthase (n-C16:0) | CDP-1,2-dihexadecanoylglycerol + Glycerol 3-phosphate => CMP + H+ + Phosphatidylglycerophosphate (dihexadecanoyl, n-C16:0) | cytosol | 2.7.8.5 | WP_013637625.1 or WP_013638701.1 | -
Phosphatidylglycerol phosphate phosphatase (n-C16:0) | H2O + Phosphatidylglycerophosphate (dihexadecanoyl, n-C16:0) => Phosphatidylglycerol (dihexadecanoyl, n-C16:0) + Phosphate | cytosol | 3.1.3.27 | WP_013638930.1 | -
Acyl-(acyl carrier protein):phosphate acyltransferase (C16:1) | H+ + Cis-hexadec-9-enoyl-[acyl-carrier protein] (n-C16:1) + Phosphate => Acyl carrier protein + Hexadecanoyl-phosphate (n-C16:1) | cytosol | - | WP_013638476.1 | -
Acyl-phosphate:glycerol-3-phosphate acyltransferase (C16:1) | Glycerol 3-phosphate + Hexadecanoyl-phosphate (n-C16:1) => 1-hexadec-9-enoyl-sn-glycerol 3-phosphate + H+ + Phosphate | cytosol | - | WP_013637626.1 | -
1-hexadec-7-enoyl-sn-glycerol 3-phosphate O-acyltransferase (n-C16:1) | 1-hexadec-9-enoyl-sn-glycerol 3-phosphate + Cis-hexadec-9-enoyl-[acyl-carrier protein] (n-C16:1) => Acyl carrier protein + 1,2-dihexadec-9-enoyl-sn-glycerol 3-phosphate | cytosol | 2.3.1.51 | WP_013637652.1 | -
CDP-diacylglycerol synthetase (n-C16:1) | CTP + H+ + 1,2-dihexadec-9-enoyl-sn-glycerol 3-phosphate => CDP-1,2-dihexadec-9-enoylglycerol + Diphosphate | cytosol | 2.7.7.41 | WP_013638484.1 or WP_013638524.1 | -
Phosphatidylglycerol synthase (n-C16:1) | CDP-1,2-dihexadec-9-enoylglycerol + Glycerol 3-phosphate => CMP + H+ + Phosphatidylglycerophosphate (dihexadec-9-enoyl, n-C16:1) | cytosol | 2.7.8.5 | WP_013637625.1 or WP_013638701.1 | -
Phosphatidylglycerol phosphate phosphatase (n-C16:1) | H2O + Phosphatidylglycerophosphate (dihexadec-9-enoyl, n-C16:1) => Phosphatidylglycerol (dihexadec-9-enoyl, n-C16:1) + Phosphate | cytosol | 3.1.3.27 | WP_013638930.1 | -
Acyl-(acyl carrier protein):phosphate acyltransferase (C18:0) | H+ + Octadecanoyl-ACP (n-C18:0ACP) + Phosphate => Acyl carrier protein + Octadecanoyl-phosphate (n-C18:0) | cytosol | - | WP_013638476.1 | -
Acyl-phosphate:glycerol-3-phosphate acyltransferase (C18:0) | Glycerol 3-phosphate + Octadecanoyl-phosphate (n-C18:0) => 1-octadecanoyl-sn-glycerol 3-phosphate + H+ + Phosphate | cytosol | - | WP_013637626.1 | -
1-octadecanoyl-sn-glycerol 3-phosphate O-acyltransferase (n-C18:0) | 1-octadecanoyl-sn-glycerol 3-phosphate + Octadecanoyl-ACP (n-C18:0ACP) => Acyl carrier protein + 1,2-dioctadecanoyl-sn-glycerol 3-phosphate | cytosol | 2.3.1.51 | WP_013637652.1 | -
CDP-diacylglycerol synthetase (n-C18:0) | CTP + H+ + 1,2-dioctadecanoyl-sn-glycerol 3-phosphate => CDP-1,2-dioctadecanoylglycerol + Diphosphate | cytosol | 2.7.7.41 | WP_013638484.1 or WP_013638524.1 | -
Phosphatidylglycerol synthase (n-C18:0) | CDP-1,2-dioctadecanoylglycerol + Glycerol 3-phosphate => CMP + H+ + Phosphatidylglycerophosphate (dioctadecanoyl, n-C18:0) | cytosol | 2.7.8.5 | WP_013637625.1 or WP_013638701.1 | -
Phosphatidylglycerol phosphate phosphatase (n-C18:0) | H2O + Phosphatidylglycerophosphate (dioctadecanoyl, n-C18:0) => Phosphatidylglycerol (dioctadecanoyl, n-C18:0) + Phosphate | cytosol | 3.1.3.27 | WP_013638930.1 | -
Acyl-(acyl carrier protein):phosphate acyltransferase (C18:1) | H+ + Cis-octadec-11-enoyl-[acyl-carrier protein] (n-C18:1) + Phosphate => Acyl carrier protein + Octadecanoyl-phosphate (n-C18:1) | cytosol | - | WP_013638476.1 | -
Acyl-phosphate:glycerol-3-phosphate acyltransferase (C18:1) | Glycerol 3-phosphate + Octadecanoyl-phosphate (n-C18:1) => 1-octadec-11-enoyl-sn-glycerol 3-phosphate + H+ + Phosphate | cytosol | - | WP_013637626.1 | -
1-octadec-7-enoyl-sn-glycerol 3-phosphate O-acyltransferase (n-C18:1) | 1-octadec-11-enoyl-sn-glycerol 3-phosphate + Cis-octadec-11-enoyl-[acyl-carrier protein] (n-C18:1) => Acyl carrier protein + 1,2-dioctadec-11-enoyl-sn-glycerol 3-phosphate | cytosol | 2.3.1.51 | WP_013637652.1 | -
CDP-diacylglycerol synthetase (n-C18:1) | CTP + H+ + 1,2-dioctadec-11-enoyl-sn-glycerol 3-phosphate => CDP-1,2-dioctadec-11-enoylglycerol + Diphosphate | cytosol | 2.7.7.41 | WP_013638484.1 or WP_013638524.1 | -
Phosphatidylglycerol synthase (n-C18:1) | CDP-1,2-dioctadec-11-enoylglycerol + Glycerol 3-phosphate => CMP + H+ + Phosphatidylglycerophosphate (dioctadec-11-enoyl, n-C18:1) | cytosol | 2.7.8.5 | WP_013637625.1 or WP_013638701.1 | -
Phosphatidylglycerol phosphate phosphatase (n-C18:1) | H2O + Phosphatidylglycerophosphate (dioctadec-11-enoyl, n-C18:1) => Phosphatidylglycerol (dioctadec-11-enoyl, n-C18:1) + Phosphate | cytosol | 3.1.3.27 | WP_013638930.1 | -
Diacylglycerol kinase (n-C12:0) | 1,2-Diacyl-sn-glycerol (didodecanoyl, n-C12:0) + ATP => ADP + H+ + 1,2-didodecanoyl-sn-glycerol 3-phosphate | cytosol | - | WP_013638274.1 | -
CDP-diacylglycerol synthetase (n-C12:0) | CTP + H+ + 1,2-didodecanoyl-sn-glycerol 3-phosphate => CDP-1,2-didodecanoylglycerol + Diphosphate | cytosol | 2.7.7.41 | WP_013638484.1 or WP_013638524.1 | -
Phosphatidylglycerol synthase (n-C12:0) | CDP-1,2-didodecanoylglycerol + Glycerol 3-phosphate => CMP + H+ + Phosphatidylglycerophosphate (didodecanoyl, n-C12:0) | cytosol | 2.7.8.5 | WP_013637625.1 or WP_013638701.1 | -
Phosphatidylglycerol phosphate phosphatase (n-C14:0) | H2O + Phosphatidylglycerophosphate (didodecanoyl, n-C12:0) => Phosphatidylglycerol (didodecanoyl, n-C12:0) + Phosphate | cytosol | 3.1.3.27 | WP_013638930.1 | -
Diacylglycerol kinase (n-C14:0) | 1,2-Diacyl-sn-glycerol (ditetradecanoyl, n-C14:0) + ATP => ADP + H+ + 1,2-ditetradecanoyl-sn-glycerol 3-phosphate | cytosol | - | WP_013638274.1 | -
CDP-diacylglycerol synthetase (n-C14:0) | CTP + H+ + 1,2-ditetradecanoyl-sn-glycerol 3-phosphate => CDP-1,2-ditetradecanoylglycerol + Diphosphate | cytosol | 2.7.7.41 | WP_013638484.1 or WP_013638524.1 | -
Phosphatidylglycerol synthase (n-C14:0) | CDP-1,2-ditetradecanoylglycerol + Glycerol 3-phosphate => CMP + H+ + Phosphatidylglycerophosphate (ditetradecanoyl, n-C14:0) | cytosol | - | WP_013637625.1 or WP_013638701.1 | -
Phosphatidylglycerol phosphate phosphatase (n-C14:0) | H2O + Phosphatidylglycerophosphate (ditetradecanoyl, n-C14:0) => Phosphatidylglycerol (ditetradecanoyl, n-C14:0) + Phosphate | cytosol | - | WP_013638930.1 | -
Diacylglycerol kinase (n-C16:0) | 1,2-Diacyl-sn-glycerol (dihexadecanoyl, n-C16:0) + ATP => ADP + H+ + 1,2-dihexadecanoyl-sn-glycerol 3-phosphate | cytosol | 2.7.1.107 | WP_013638274.1 | -
Diacylglycerol kinase (n-C16:1) | 1,2-Diacyl-sn-glycerol (dihexadec-9-enoyl, n-C16:1) + ATP => ADP + H+ + 1,2-dihexadec-9-enoyl-sn-glycerol 3-phosphate | cytosol | - | WP_013638274.1 | -
Lysophospholipase L2 (2-acylglycerophosphoglycerol, n-C14:1) | 2-Acyl-sn-glycero-3-phosphoglycerol (n-C14:1) + H2O => Glycerophosphoglycerol + H+ + Tetradecenoate (n-C14:1) | cytosol | - | - | -
Glycerophosphodiester phosphodiesterase (Glycerophosphoglycerol) | Glycerophosphoglycerol + H2O => Glycerol + Glycerol 3-phosphate + H+ | cytosol | 3.1.4.46 | - | -
Glycerol-3-phosphate dehydrogenase (NAD) | Glycerol 3-phosphate + NAD+ <=> Dihydroxyacetone phosphate + H+ + NADH | cytosol | 1.1.1.94 | WP_013638495.1 | -
Glycerol-3-phosphate dehydrogenase (NADP) | Dihydroxyacetone phosphate + H+ + NADPH => Glycerol 3-phosphate + NADP+ | cytosol | 1.1.1.94 | WP_013638495.1 | -
2-acyl-glycerophospho-ethanolamine acyltransferase (n-C14:1) | 2-Acyl-sn-glycero-3-phosphoethanolamine (n-C14:1) + ATP + Tetradecenoate (n-C14:1) => AMP + Phosphatidylethanolamine (ditetradec-7-enoyl, n-C14:1) + Diphosphate | cytosol | - | WP_013638050.1 | -
2-acyl-glycerophospho-glycerol acyltransferase (n-C14:1) | 2-Acyl-sn-glycero-3-phosphoglycerol (n-C14:1) + ATP + Tetradecenoate (n-C14:1) => AMP + Phosphatidylglycerol (ditetradec-7-enoyl, n-C14:1) + Diphosphate | cytosol | - | WP_013638050.1 | -
Lysophospholipase L2 (2-acylglycerophosphoglycerol, n-C16:0) | 2-Acyl-sn-glycero-3-phosphoglycerol (n-C16:0) + H2O => Glycerophosphoglycerol + H+ + Hexadecanoate (n-C16:0) | cytosol | - | - | -
2-acyl-glycerophospho-ethanolamine acyltransferase (n-C16:0) | 2-Acyl-sn-glycero-3-phosphoethanolamine (n-C16:0) + ATP + Hexadecanoate (n-C16:0) => AMP + Phosphatidylethanolamine (dihexadecanoyl, n-C16:0) + Diphosphate | cytosol | 2.3.1.40 | WP_013638050.1 | -
2-acyl-glycerophospho-glycerol acyltransferase (n-C16:0) | 2-Acyl-sn-glycero-3-phosphoglycerol (n-C16:0) + ATP + Hexadecanoate (n-C16:0) => AMP + Phosphatidylglycerol (dihexadecanoyl, n-C16:0) + Diphosphate | cytosol | - | WP_013638050.1 | -
Lysophospholipase L2 (2-acylglycerophosphoglycerol, n-C16:1) | 2-Acyl-sn-glycero-3-phosphoglycerol (n-C16:1) + H2O => Glycerophosphoglycerol + H+ + Hexadecenoate (n-C16:1) | cytosol | - | - | -
2-acyl-glycerophospho-ethanolamine acyltransferase (n-C16:1) | 2-Acyl-sn-glycero-3-phosphoethanolamine (n-C16:1) + ATP + Hexadecenoate (n-C16:1) => AMP + Phosphatidylethanolamine (dihexadec-9enoyl, n-C16:1) + Diphosphate | cytosol | - | WP_013638050.1 | -
2-acyl-glycerophospho-glycerol acyltransferase (n-C16:1) | 2-Acyl-sn-glycero-3-phosphoglycerol (n-C16:1) + ATP + Hexadecenoate (n-C16:1) => AMP + Phosphatidylglycerol (dihexadec-9-enoyl, n-C16:1) + Diphosphate | cytosol | - | WP_013638050.1 | -
Lysophospholipase L2 (2-acylglycerophosphoglycerol, n-C18:0) | 2-Acyl-sn-glycero-3-phosphoglycerol (n-C18:0) + H2O => Glycerophosphoglycerol + H+ + Octadecanoate (n-C18:0) | cytosol | - | - | -
2-acyl-glycerophospho-ethanolamine acyltransferase (n-C18:0) | 2-Acyl-sn-glycero-3-phosphoethanolamine (n-C18:0) + ATP + Octadecanoate (n-C18:0) => AMP + Phosphatidylethanolamine (dioctadecanoyl, n-C18:0) + Diphosphate | cytosol | 2.3.1.40 | WP_013638050.1 | -
2-acyl-glycerophospho-glycerol acyltransferase (n-C18:0) | 2-Acyl-sn-glycero-3-phosphoglycerol (n-C18:0) + ATP + Octadecanoate (n-C18:0) => AMP + Phosphatidylglycerol (dioctadecanoyl, n-C18:0) + Diphosphate | cytosol | - | WP_013638050.1 | -
Lysophospholipase L2 (2-acylglycerophosphoglycerol, n-C18:1) | 2-Acyl-sn-glycero-3-phosphoglycerol (n-C18:1) + H2O => Glycerophosphoglycerol + H+ + Octadecenoate (n-C18:1) | cytosol | - | - | -
2-acyl-glycerophospho-ethanolamine acyltransferase (n-C18:1) | 2-Acyl-sn-glycero-3-phosphoethanolamine (n-C18:1) + ATP + Octadecenoate (n-C18:1) => AMP + Phosphatidylethanolamine (dioctadec-11-enoyl, n-C18:1) + Diphosphate | cytosol | - | WP_013638050.1 | -
2-acyl-glycerophospho-glycerol acyltransferase (n-C18:1) | 2-Acyl-sn-glycero-3-phosphoglycerol (n-C18:1) + ATP + Octadecenoate (n-C18:1) => AMP + Phosphatidylglycerol (dioctadec-11-enoyl, n-C18:1) + Diphosphate | cytosol | - | WP_013638050.1 | -
Phosphatidylglycerol phosphate phosphatase (periplasm, n-C14:0) | H2O + Phosphatidylglycerophosphate (didodecanoyl, n-C12:0) => Phosphatidylglycerol (didodecanoyl, n-C12:0) + Phosphate | periplasm | 3.1.3.27 | WP_013638930.1 | -
Cardiolipin synthase (periplasmic, n-C12:0) | 2 Phosphatidylglycerol (didodecanoyl, n-C12:0) <=> Cardiolipin (tetradodecanoyl, n-C12:0) + Glycerol | periplasm | - | - | -
Cardiolipin hydrolase (periplasm, n-C12:0) | Cardiolipin (tetradodecanoyl, n-C12:0) + H2O => H+ + 1,2-didodecanoyl-sn-glycerol 3-phosphate + Phosphatidylglycerol (didodecanoyl, n-C12:0) | periplasm | - | - | -
Phosphatidate phosphatase (periplasmic, n-C12:0) | H2O + 1,2-didodecanoyl-sn-glycerol 3-phosphate => 1,2-Diacyl-sn-glycerol (didodecanoyl, n-C12:0) + Phosphate | periplasm | - | - | -
Phospholipase A1 (phosphatidylglycerol, n-C12:0) (periplasm) | H2O + Phosphatidylglycerol (didodecanoyl, n-C12:0) => 2-Acyl-sn-glycero-3-phosphoglycerol (n-C12:0) + Dodecanoate (n-C12:0) + H+ | periplasm | - | - | -
Cardiolipin synthase (periplasmic, n-C14:0) | 2 Phosphatidylglycerol (ditetradecanoyl, n-C14:0) <=> Cardiolipin (tetratetradecanoyl, n-C14:0) + Glycerol | periplasm | - | - | -
Cardiolipin hydrolase (periplasm, n-C14:0) | Cardiolipin (tetratetradecanoyl, n-C14:0) + H2O => H+ + 1,2-ditetradecanoyl-sn-glycerol 3-phosphate + Phosphatidylglycerol (ditetradecanoyl, n-C14:0) | periplasm | - | - | -
Phosphatidate phosphatase (periplasmic, n-C14:0) | H2O + 1,2-ditetradecanoyl-sn-glycerol 3-phosphate => 1,2-Diacyl-sn-glycerol (ditetradecanoyl, n-C14:0) + Phosphate | periplasm | - | - | -
Phospholipase A1 (phosphatidylglycerol, n-C14:0) (periplasm) | H2O + Phosphatidylglycerol (ditetradecanoyl, n-C14:0) => 2-Acyl-sn-glycero-3-phosphoglycerol (n-C14:0) + H+ + Tetradecanoate (n-C14:0) | periplasm | - | - | -
Cardiolipin synthase (periplasmic, n-C16:0) | 2 Phosphatidylglycerol (dihexadecanoyl, n-C16:0) <=> Cardiolipin (tetrahexadecanoyl, n-C16:0) + Glycerol | periplasm | - | - | -
Cardiolipin hydrolase (periplasm, n-C16:0) | Cardiolipin (tetrahexadecanoyl, n-C16:0) + H2O => H+ + 1,2-dihexadecanoyl-sn-glycerol 3-phosphate + Phosphatidylglycerol (dihexadecanoyl, n-C16:0) | periplasm | - | - | -
Phosphatidate phosphatase (periplasmic, n-C16:0) | H2O + 1,2-dihexadecanoyl-sn-glycerol 3-phosphate => 1,2-Diacyl-sn-glycerol (dihexadecanoyl, n-C16:0) + Phosphate | periplasm | 3.1.3.4 | - | -
Phospholipase A1 (phosphatidylglycerol, n-C16:0) (periplasm) | H2O + Phosphatidylglycerol (dihexadecanoyl, n-C16:0) => 2-Acyl-sn-glycero-3-phosphoglycerol (n-C16:0) + H+ + Hexadecanoate (n-C16:0) | periplasm | - | - | -
Cardiolipin synthase (periplasmic, n-C16:1) | 2 Phosphatidylglycerol (dihexadec-9-enoyl, n-C16:1) <=> Cardiolipin (tetrahexadec-9-enoyl, n-C16:1) + Glycerol | periplasm | - | - | -
Cardiolipin hydrolase (periplasm, n-C16:1) | Cardiolipin (tetrahexadec-9-enoyl, n-C16:1) + H2O => H+ + 1,2-dihexadec-9-enoyl-sn-glycerol 3-phosphate + Phosphatidylglycerol (dihexadec-9-enoyl, n-C16:1) | periplasm | - | - | -
Phosphatidate phosphatase (periplasmic, n-C16:1) | H2O + 1,2-dihexadec-9-enoyl-sn-glycerol 3-phosphate => 1,2-Diacyl-sn-glycerol (dihexadec-9-enoyl, n-C16:1) + Phosphate | periplasm | - | - | -
Phospholipase A1 (phosphatidylglycerol, n-C16:1) (periplasm) | H2O + Phosphatidylglycerol (dihexadec-9-enoyl, n-C16:1) => 2-Acyl-sn-glycero-3-phosphoglycerol (n-C16:1) + H+ + Hexadecenoate (n-C16:1) | periplasm | - | - | -
Phosphatidylglycerol phosphate phosphatase (periplasm, n-C14:0) | H2O + Phosphatidylglycerophosphate (ditetradecanoyl, n-C14:0) => Phosphatidylglycerol (ditetradecanoyl, n-C14:0) + Phosphate | periplasm | - | WP_013638930.1 | -
Phosphatidylglycerol phosphate phosphatase (periplasm, n-C14:1) | H2O + Phosphatidylglycerophosphate (ditetradec-7-enoyl, n-C14:1) => Phosphatidylglycerol (ditetradec-7-enoyl, n-C14:1) + Phosphate | periplasm | - | WP_013638930.1 | -
Phospholipase A1 (phosphatidylglycerol, n-C14:1) (periplasm) | H2O + Phosphatidylglycerol (ditetradec-7-enoyl, n-C14:1) => 2-Acyl-sn-glycero-3-phosphoglycerol (n-C14:1) + H+ + Tetradecenoate (n-C14:1) | periplasm | - | - | -
Phosphatidylglycerol phosphate phosphatase (periplasm, n-C16:0) | H2O + Phosphatidylglycerophosphate (dihexadecanoyl, n-C16:0) => Phosphatidylglycerol (dihexadecanoyl, n-C16:0) + Phosphate | periplasm | 3.1.3.27 | WP_013638930.1 | -
Phosphatidylglycerol phosphate phosphatase (periplasm, n-C16:1) | H2O + Phosphatidylglycerophosphate (dihexadec-9-enoyl, n-C16:1) => Phosphatidylglycerol (dihexadec-9-enoyl, n-C16:1) + Phosphate | periplasm | 3.1.3.27 | WP_013638930.1 | -
Phosphatidylglycerol phosphate phosphatase (periplasm, n-C18:0) | H2O + Phosphatidylglycerophosphate (dioctadecanoyl, n-C18:0) => Phosphatidylglycerol (dioctadecanoyl, n-C18:0) + Phosphate | periplasm | 3.1.3.27 | WP_013638930.1 | -
Phospholipase A1 (phosphatidylglycerol, n-C18:0) (periplasm) | H2O + Phosphatidylglycerol (dioctadecanoyl, n-C18:0) => 2-Acyl-sn-glycero-3-phosphoglycerol (n-C18:0) + H+ + Octadecanoate (n-C18:0) | periplasm | - | - | -
Phosphatidylglycerol phosphate phosphatase (periplasm, n-C18:1) | H2O + Phosphatidylglycerophosphate (dioctadec-11-enoyl, n-C18:1) => Phosphatidylglycerol (dioctadec-11-enoyl, n-C18:1) + Phosphate | periplasm | 3.1.3.27 | WP_013638930.1 | -
Phospholipase A1 (phosphatidylglycerol, n-C18:1) (periplasm) | H2O + Phosphatidylglycerol (dioctadec-11-enoyl, n-C18:1) => 2-Acyl-sn-glycero-3-phosphoglycerol (n-C18:1) + H+ + Octadecenoate (n-C18:1) | periplasm | - | - | -
Phospholipase A1 (phosphatidylethanolamine, n-C12:0) (periplasm) | H2O + Phosphatidylethanolamine (didodecanoyl, n-C12:0) => 2-Acyl-sn-glycero-3-phosphoethanolamine (n-C12:0) + Dodecanoate (n-C12:0) + H+ | periplasm | - | - | -
Phospholipase A1 (phosphatidylethanolamine, n-C14:0) (periplasm) | H2O + Phosphatidylethanolamine (ditetradecanoyl, n-C14:0) => 2-Acyl-sn-glycero-3-phosphoethanolamine (n-C14:0) + H+ + Tetradecanoate (n-C14:0) | periplasm | - | - | -
Phospholipase A1 (phosphatidylethanolamine, n-C14:1) (periplasm) | H2O + Phosphatidylethanolamine (ditetradec-7-enoyl, n-C14:1) => 2-Acyl-sn-glycero-3-phosphoethanolamine (n-C14:1) + H+ + Tetradecenoate (n-C14:1) | periplasm | - | - | -
Phospholipase A1 (phosphatidylethanolamine, n-C16:0) (periplasm) | H2O + Phosphatidylethanolamine (dihexadecanoyl, n-C16:0) => 2-Acyl-sn-glycero-3-phosphoethanolamine (n-C16:0) + H+ + Hexadecanoate (n-C16:0) | periplasm | 3.1.1.32 | - | -
Phospholipase A1 (phosphatidylethanolamine, n-C16:1) (periplasm) | H2O + Phosphatidylethanolamine (dihexadec-9enoyl, n-C16:1) => 2-Acyl-sn-glycero-3-phosphoethanolamine (n-C16:1) + H+ + Hexadecenoate (n-C16:1) | periplasm | - | - | -
Phospholipase A1 (phosphatidylethanolamine, n-C18:0) (periplasm) | H2O + Phosphatidylethanolamine (dioctadecanoyl, n-C18:0) => 2-Acyl-sn-glycero-3-phosphoethanolamine (n-C18:0) + H+ + Octadecanoate (n-C18:0) | periplasm | 3.1.1.32 | - | -
Phospholipase A1 (phosphatidylethanolamine, n-C18:1) (periplasm) | H2O + Phosphatidylethanolamine (dioctadec-11-enoyl, n-C18:1) => 2-Acyl-sn-glycero-3-phosphoethanolamine (n-C18:1) + H+ + Octadecenoate (n-C18:1) | periplasm | - | - | -